Target: Lce1g
Organism: Mus musculus (translated from human by orthology)
Evidence: text mining, prediction, high-throughput screens or automatic expansion of pathway diagrams; not curated as such by hand
Identifier: Q9D195

Text-mined or predicted regulation:
- Transcription factors without a cited paper, each regulates transcription of Lce1g: Ctcf, Stat1 [PAZAR, DoRothEA confidence D]; Ep300 [ENCODE-distal]